Fatty acid biosynthesis - Pseudoxanthomonas winnipegensis
KEGG pathway pwi00061
Organism: Pseudoxanthomonas winnipegensis (Prokaryotes > Bacteria > other Gammaproteobacteria > Pseudoxanthomonas)
Genes are placed on KEGG's reference pathway by orthology. The organism may not use every step.
Class: Metabolism > Lipid metabolism

## Fatty acid biosynthesis, elongation (module M00083, complete in this genome)
Step 1: Acetyl-[acyl-carrier protein] + Malonyl-[acyl-carrier protein] => Acetoacetyl-[acp]. Acetyl-[acyl-carrier protein] + Malonyl-[acyl-carrier protein] <=> Acetoacetyl-[acp] + CO2 + Acyl-carrier protein (R04355, EC 2.3.1.179, 2.3.1.41). Catalysed by 3-oxoacyl-[acyl-carrier-protein] synthase I: MWN52_17595; 3-oxoacyl-[acyl-carrier-protein] synthase II: fabF (MWN52_06455).
Step 2: Acetoacetyl-[acp] <=> (3R)-3-Hydroxybutanoyl-[acyl-carrier protein]. (3R)-3-Hydroxybutanoyl-[acyl-carrier protein] + NADP+ <=> Acetoacetyl-[acp] + NADPH + H+ (R04533, EC 1.1.1.100). Catalysed by 3-oxoacyl-[acyl-carrier protein] reductase: fabG (MWN52_06445), MWN52_10420, fabG (MWN52_17615), MWN52_01935, MWN52_01975.
Step 3: (3R)-3-Hydroxybutanoyl-[acyl-carrier protein] <=> But-2-enoyl-[acyl-carrier protein]. (3R)-3-Hydroxybutanoyl-[acyl-carrier protein] <=> But-2-enoyl-[acyl-carrier protein] + H2O (R04428, EC 4.2.1.59). Catalysed by 3-hydroxyacyl-[acyl-carrier-protein] dehydratase: fabZ (MWN52_12125).
Step 4: But-2-enoyl-[acyl-carrier protein] <=> Butyryl-[acp]. Butyryl-[acp] + NAD+ <=> But-2-enoyl-[acyl-carrier protein] + NADH + H+ (R04429, EC 1.3.1.9). Catalysed by enoyl-[acyl-carrier protein] reductase I: MWN52_06265; enoyl-[acyl-carrier protein] reductase / trans-2-enoyl-CoA reductase (NAD+): MWN52_01085. Alternatively: Butyryl-[acp] + NADP+ <=> But-2-enoyl-[acyl-carrier protein] + NADPH + H+ (R04430, EC 1.3.1.10). Catalysed by enoyl-[acyl-carrier protein] reductase I: MWN52_06265.
Step 5: Butyryl-[acp] + Malonyl-[acyl-carrier protein] => 3-Oxohexanoyl-[acp]. Butyryl-[acp] + Malonyl-[acyl-carrier protein] <=> 3-Oxohexanoyl-[acp] + CO2 + Acyl-carrier protein (R04952, EC 2.3.1.179, 2.3.1.41). Catalysed by 3-oxoacyl-[acyl-carrier-protein] synthase I: MWN52_17595; 3-oxoacyl-[acyl-carrier-protein] synthase II: fabF.
Step 6: 3-Oxohexanoyl-[acp] <=> (3R)-3-Hydroxyhexanoyl-[acyl-carrier protein]. (3R)-3-Hydroxyhexanoyl-[acyl-carrier protein] + NADP+ <=> 3-Oxohexanoyl-[acp] + NADPH + H+ (R04953, EC 1.1.1.100). Catalysed by 3-oxoacyl-[acyl-carrier protein] reductase: fabG, MWN52_10420, MWN52_01935, MWN52_01975.
Step 7: (3R)-3-Hydroxyhexanoyl-[acyl-carrier protein] <=> trans-Hex-2-enoyl-[acp]. (3R)-3-Hydroxyhexanoyl-[acyl-carrier protein] <=> trans-Hex-2-enoyl-[acp] + H2O (R04954, EC 4.2.1.59). Catalysed by 3-hydroxyacyl-[acyl-carrier-protein] dehydratase: fabZ.
Step 8: trans-Hex-2-enoyl-[acp] <=> Hexanoyl-[acp]. Hexanoyl-[acp] + NAD+ <=> trans-Hex-2-enoyl-[acp] + NADH + H+ (R04955, EC 1.3.1.9). Catalysed by enoyl-[acyl-carrier protein] reductase I: MWN52_06265; enoyl-[acyl-carrier protein] reductase / trans-2-enoyl-CoA reductase (NAD+): MWN52_01085. Alternatively: Hexanoyl-[acp] + NADP+ <=> trans-Hex-2-enoyl-[acp] + NADPH + H+ (R04956, EC 1.3.1.10). Catalysed by enoyl-[acyl-carrier protein] reductase I: MWN52_06265.
Step 9: Hexanoyl-[acp] + Malonyl-[acyl-carrier protein] => 3-Oxooctanoyl-[acp]. Hexanoyl-[acp] + Malonyl-[acyl-carrier protein] <=> 3-Oxooctanoyl-[acp] + CO2 + Acyl-carrier protein (R04957, EC 2.3.1.179, 2.3.1.41). Catalysed by 3-oxoacyl-[acyl-carrier-protein] synthase I: MWN52_17595; 3-oxoacyl-[acyl-carrier-protein] synthase II: fabF.
Step 10: 3-Oxooctanoyl-[acp] <=> (3R)-3-Hydroxyoctanoyl-[acyl-carrier protein]. (3R)-3-Hydroxyoctanoyl-[acyl-carrier protein] + NADP+ <=> 3-Oxooctanoyl-[acp] + NADPH + H+ (R04536, EC 1.1.1.100). Catalysed by 3-oxoacyl-[acyl-carrier protein] reductase: fabG, MWN52_10420, MWN52_01935, MWN52_01975.
Step 11: (3R)-3-Hydroxyoctanoyl-[acyl-carrier protein] <=> trans-Oct-2-enoyl-[acp]. (3R)-3-Hydroxyoctanoyl-[acyl-carrier protein] <=> trans-Oct-2-enoyl-[acp] + H2O (R04537, EC 4.2.1.59). Catalysed by 3-hydroxyacyl-[acyl-carrier-protein] dehydratase: fabZ.
Step 12: trans-Oct-2-enoyl-[acp] <=> Octanoyl-[acp]. Octanoyl-[acp] + NAD+ <=> trans-Oct-2-enoyl-[acp] + NADH + H+ (R04958, EC 1.3.1.9). Catalysed by enoyl-[acyl-carrier protein] reductase I: MWN52_06265; enoyl-[acyl-carrier protein] reductase / trans-2-enoyl-CoA reductase (NAD+): MWN52_01085. Alternatively: Octanoyl-[acp] + NADP+ <=> trans-Oct-2-enoyl-[acp] + NADPH + H+ (R04959, EC 1.3.1.10). Catalysed by enoyl-[acyl-carrier protein] reductase I: MWN52_06265.
Step 13: Octanoyl-[acp] + Malonyl-[acyl-carrier protein] => 3-Oxodecanoyl-[acp]. Octanoyl-[acp] + Malonyl-[acyl-carrier protein] <=> 3-Oxodecanoyl-[acp] + CO2 + Acyl-carrier protein (R04960, EC 2.3.1.179, 2.3.1.41). Catalysed by 3-oxoacyl-[acyl-carrier-protein] synthase I: MWN52_17595; 3-oxoacyl-[acyl-carrier-protein] synthase II: fabF.
Step 14: 3-Oxodecanoyl-[acp] <=> (3R)-3-Hydroxydecanoyl-[acyl-carrier protein]. (3R)-3-Hydroxydecanoyl-[acyl-carrier protein] + NADP+ <=> 3-Oxodecanoyl-[acp] + NADPH (R04534, EC 1.1.1.100). Catalysed by 3-oxoacyl-[acyl-carrier protein] reductase: fabG, MWN52_10420, MWN52_01935, MWN52_01975.
Step 15: (3R)-3-Hydroxydecanoyl-[acyl-carrier protein] <=> trans-Dec-2-enoyl-[acp]. (3R)-3-Hydroxydecanoyl-[acyl-carrier protein] <=> trans-Dec-2-enoyl-[acp] + H2O (R04535, EC 4.2.1.59). Catalysed by 3-hydroxyacyl-[acyl-carrier-protein] dehydratase: fabZ.
Step 16: trans-Dec-2-enoyl-[acp] <=> Decanoyl-[acp]. Decanoyl-[acp] + NAD+ <=> trans-Dec-2-enoyl-[acp] + NADH + H+ (R04961, EC 1.3.1.9). Catalysed by enoyl-[acyl-carrier protein] reductase I: MWN52_06265; enoyl-[acyl-carrier protein] reductase / trans-2-enoyl-CoA reductase (NAD+): MWN52_01085. Alternatively: Decanoyl-[acp] + NADP+ <=> trans-Dec-2-enoyl-[acp] + NADPH + H+ (R04962, EC 1.3.1.10). Catalysed by enoyl-[acyl-carrier protein] reductase I: MWN52_06265.
Step 17: Decanoyl-[acp] + Malonyl-[acyl-carrier protein] => 3-Oxododecanoyl-[acp]. Decanoyl-[acp] + Malonyl-[acyl-carrier protein] <=> 3-Oxododecanoyl-[acp] + CO2 + Acyl-carrier protein (R04963, EC 2.3.1.179, 2.3.1.41). Catalysed by 3-oxoacyl-[acyl-carrier-protein] synthase I: MWN52_17595; 3-oxoacyl-[acyl-carrier-protein] synthase II: fabF.
Step 18: 3-Oxododecanoyl-[acp] <=> (3R)-3-Hydroxydodecanoyl-[acyl-carrier protein]. (3R)-3-Hydroxydodecanoyl-[acyl-carrier protein] + NADP+ <=> 3-Oxododecanoyl-[acp] + NADPH + H+ (R04964, EC 1.1.1.100). Catalysed by 3-oxoacyl-[acyl-carrier protein] reductase: fabG, MWN52_10420, MWN52_01935, MWN52_01975.
Step 19: (3R)-3-Hydroxydodecanoyl-[acyl-carrier protein] <=> trans-Dodec-2-enoyl-[acp]. (3R)-3-Hydroxydodecanoyl-[acyl-carrier protein] <=> trans-Dodec-2-enoyl-[acp] + H2O (R04965, EC 4.2.1.59). Catalysed by 3-hydroxyacyl-[acyl-carrier-protein] dehydratase: fabZ.
Step 20: trans-Dodec-2-enoyl-[acp] <=> Dodecanoyl-[acyl-carrier protein]. Dodecanoyl-[acyl-carrier protein] + NAD+ <=> trans-Dodec-2-enoyl-[acp] + NADH + H+ (R04724, EC 1.3.1.9). Catalysed by enoyl-[acyl-carrier protein] reductase I: MWN52_06265; enoyl-[acyl-carrier protein] reductase / trans-2-enoyl-CoA reductase (NAD+): MWN52_01085. Alternatively: Dodecanoyl-[acyl-carrier protein] + NADP+ <=> trans-Dodec-2-enoyl-[acp] + NADPH + H+ (R04725, EC 1.3.1.10). Catalysed by enoyl-[acyl-carrier protein] reductase I: MWN52_06265.
Step 21: Dodecanoyl-[acyl-carrier protein] + Malonyl-[acyl-carrier protein] => 3-Oxotetradecanoyl-[acp]. Dodecanoyl-[acyl-carrier protein] + Malonyl-[acyl-carrier protein] <=> 3-Oxotetradecanoyl-[acp] + CO2 + Acyl-carrier protein (R04726, EC 2.3.1.179, 2.3.1.41). Catalysed by 3-oxoacyl-[acyl-carrier-protein] synthase I: MWN52_17595; 3-oxoacyl-[acyl-carrier-protein] synthase II: fabF.
Step 22: 3-Oxotetradecanoyl-[acp] <=> (3R)-3-Hydroxytetradecanoyl-[acyl-carrier protein]. (3R)-3-Hydroxytetradecanoyl-[acyl-carrier protein] + NADP+ <=> 3-Oxotetradecanoyl-[acp] + NADPH + H+ (R04566, EC 1.1.1.100). Catalysed by 3-oxoacyl-[acyl-carrier protein] reductase: fabG, MWN52_10420, MWN52_01935, MWN52_01975.
Step 23: (3R)-3-Hydroxytetradecanoyl-[acyl-carrier protein] <=> trans-Tetradec-2-enoyl-[acp]. (3R)-3-Hydroxytetradecanoyl-[acyl-carrier protein] <=> trans-Tetradec-2-enoyl-[acp] + H2O (R04568, EC 4.2.1.59). Catalysed by 3-hydroxyacyl-[acyl-carrier-protein] dehydratase: fabZ.
Step 24: trans-Tetradec-2-enoyl-[acp] <=> Tetradecanoyl-[acp]. Tetradecanoyl-[acp] + NAD+ <=> trans-Tetradec-2-enoyl-[acp] + NADH + H+ (R04966, EC 1.3.1.9). Catalysed by enoyl-[acyl-carrier protein] reductase I: MWN52_06265; enoyl-[acyl-carrier protein] reductase / trans-2-enoyl-CoA reductase (NAD+): MWN52_01085. Alternatively: Tetradecanoyl-[acp] + NADP+ <=> trans-Tetradec-2-enoyl-[acp] + NADPH + H+ (R04967, EC 1.3.1.10). Catalysed by enoyl-[acyl-carrier protein] reductase I: MWN52_06265.
Step 25: Tetradecanoyl-[acp] + Malonyl-[acyl-carrier protein] => 3-Oxohexadecanoyl-[acp]. Tetradecanoyl-[acp] + Malonyl-[acyl-carrier protein] <=> 3-Oxohexadecanoyl-[acp] + CO2 + Acyl-carrier protein (R04968, EC 2.3.1.179, 2.3.1.41). Catalysed by 3-oxoacyl-[acyl-carrier-protein] synthase I: MWN52_17595; 3-oxoacyl-[acyl-carrier-protein] synthase II: fabF.
Step 26: 3-Oxohexadecanoyl-[acp] <=> (3R)-3-Hydroxypalmitoyl-[acyl-carrier protein]. (3R)-3-Hydroxypalmitoyl-[acyl-carrier protein] + NADP+ <=> 3-Oxohexadecanoyl-[acp] + NADPH + H+ (R04543, EC 1.1.1.100). Catalysed by 3-oxoacyl-[acyl-carrier protein] reductase: fabG, MWN52_10420, MWN52_01935, MWN52_01975.
Step 27: (3R)-3-Hydroxypalmitoyl-[acyl-carrier protein] <=> trans-Hexadec-2-enoyl-[acp]. (3R)-3-Hydroxypalmitoyl-[acyl-carrier protein] <=> trans-Hexadec-2-enoyl-[acp] + H2O (R04544, EC 4.2.1.59). Catalysed by 3-hydroxyacyl-[acyl-carrier-protein] dehydratase: fabZ.
Step 28: trans-Hexadec-2-enoyl-[acp] <=> Hexadecanoyl-[acp]. Hexadecanoyl-[acp] + NAD+ <=> trans-Hexadec-2-enoyl-[acp] + NADH + H+ (R04969, EC 1.3.1.9). Catalysed by enoyl-[acyl-carrier protein] reductase I: MWN52_06265; enoyl-[acyl-carrier protein] reductase / trans-2-enoyl-CoA reductase (NAD+): MWN52_01085. Alternatively: Hexadecanoyl-[acp] + NADP+ <=> trans-Hexadec-2-enoyl-[acp] + NADPH + H+ (R04970, EC 1.3.1.10). Catalysed by enoyl-[acyl-carrier protein] reductase I: MWN52_06265.

## Fatty acid biosynthesis, initiation (module M00082, complete in this genome)
Step 1: Acetyl-CoA <=> Malonyl-CoA. ATP + Acetyl-CoA + HCO3- <=> ADP + Orthophosphate + Malonyl-CoA (R00742, EC 6.4.1.2). Catalysed by acetyl-CoA carboxylase, biotin carboxylase subunit: accC (MWN52_16150); acetyl-CoA carboxylase carboxyl transferase subunit alpha: MWN52_12150; acetyl-CoA carboxylase carboxyl transferase subunit beta: accD (MWN52_07960); acetyl-CoA carboxylase biotin carboxyl carrier protein: accB (MWN52_16140).
Step 2: Malonyl-CoA => Malonyl-[acyl-carrier protein]. Malonyl-CoA + Acyl-carrier protein <=> CoA + Malonyl-[acyl-carrier protein] (R01626, EC 2.3.1.39). Catalysed by [acyl-carrier-protein] S-malonyltransferase: fabD (MWN52_06440), mdcH (MWN52_16495).
Step 3: From the substrate of step 1: Acetyl-CoA => Acetyl-[acyl-carrier protein]. Reaction R01624. No gene is listed for this step.
Step 4: Acetyl-[acyl-carrier protein] + Malonyl-[acyl-carrier protein] => Acetoacetyl-[acp]. Reaction R04355 (MWN52_17595, fabF), as in step 1 of module M00083.
Alternative to steps 3-4: Acetyl-CoA + Malonyl-[acyl-carrier protein] => Acetoacetyl-[acp]. Acetyl-CoA + Malonyl-[acyl-carrier protein] <=> Acetoacetyl-[acp] + CoA + CO2 (R10707, EC 2.3.1.180). Catalysed by 3-oxoacyl-[acyl-carrier-protein] synthase III: MWN52_06430.

## Further reactions
Hexadecanoic acid => Palmitoyl-CoA. ATP + Hexadecanoic acid + CoA <=> AMP + Palmitoyl-CoA + Diphosphate (R01280, EC 6.2.1.3). Catalysed by long-chain-fatty-acid---CoA ligase: MWN52_09250, MWN52_00100.
Acyl-[acyl-carrier protein] + Malonyl-[acyl-carrier protein] => 3-Oxoacyl-[acyl-carrier protein]. Acyl-[acyl-carrier protein] + Malonyl-[acyl-carrier protein] <=> 3-Oxoacyl-[acyl-carrier protein] + CO2 + Acyl-carrier protein (R02768, EC 2.3.1.179, 2.3.1.41). Catalysed by 3-oxoacyl-[acyl-carrier-protein] synthase I: MWN52_17595; 3-oxoacyl-[acyl-carrier-protein] synthase II: fabF.
3-Oxoacyl-[acyl-carrier protein] <=> (3R)-3-Hydroxyacyl-[acyl-carrier protein]. (3R)-3-Hydroxyacyl-[acyl-carrier protein] + NADP+ <=> 3-Oxoacyl-[acyl-carrier protein] + NADPH + H+ (R02767, EC 1.1.1.100). Catalysed by 3-oxoacyl-[acyl-carrier protein] reductase: fabG, MWN52_10420, MWN52_01935, MWN52_01975.
(3R)-3-Hydroxyacyl-[acyl-carrier protein] <=> trans-2,3-Dehydroacyl-[acyl-carrier protein]. (3R)-3-Hydroxyacyl-[acyl-carrier protein] <=> trans-2,3-Dehydroacyl-[acyl-carrier protein] + H2O (R10208, EC 4.2.1.59). Catalysed by 3-hydroxyacyl-[acyl-carrier-protein] dehydratase: fabZ.
trans-2,3-Dehydroacyl-[acyl-carrier protein] <=> Acyl-[acyl-carrier protein]. Acyl-[acyl-carrier protein] + NAD+ <=> trans-2,3-Dehydroacyl-[acyl-carrier protein] + NADH + H+ (R01403, EC 1.3.1.9). Catalysed by enoyl-[acyl-carrier protein] reductase I: MWN52_06265; enoyl-[acyl-carrier protein] reductase / trans-2-enoyl-CoA reductase (NAD+): MWN52_01085.
trans-2,3-Dehydroacyl-[acyl-carrier protein] <=> Acyl-[acyl-carrier protein]. Acyl-[acyl-carrier protein] + NADP+ <=> trans-2,3-Dehydroacyl-[acyl-carrier protein] + NADPH + H+ (R01404, EC 1.3.1.10). Catalysed by enoyl-[acyl-carrier protein] reductase I: MWN52_06265.
Hexadecanoyl-[acp] + Malonyl-[acyl-carrier protein] => 3-Oxostearoyl-[acp]. Hexadecanoyl-[acp] + Malonyl-[acyl-carrier protein] <=> 3-Oxostearoyl-[acp] + Acyl-carrier protein + CO2 (R07762, EC 2.3.1.179, 2.3.1.41). Catalysed by 3-oxoacyl-[acyl-carrier-protein] synthase I: MWN52_17595; 3-oxoacyl-[acyl-carrier-protein] synthase II: fabF.
3-Oxostearoyl-[acp] <=> (3R)-3-Hydroxyoctadecanoyl-[acyl-carrier protein]. 3-Oxostearoyl-[acp] + NADPH + H+ <=> (3R)-3-Hydroxyoctadecanoyl-[acyl-carrier protein] + NADP+ (R07763, EC 1.1.1.100). Catalysed by 3-oxoacyl-[acyl-carrier protein] reductase: fabG, MWN52_10420, MWN52_01935, MWN52_01975.
(3R)-3-Hydroxyoctadecanoyl-[acyl-carrier protein] <=> (2E)-Octadecenoyl-[acp]. (3R)-3-Hydroxyoctadecanoyl-[acyl-carrier protein] <=> (2E)-Octadecenoyl-[acp] + H2O (R07764, EC 2.3.1.-, 4.2.1.-). Catalysed by 3-hydroxyacyl-[acyl-carrier-protein] dehydratase: fabZ.
(2E)-Octadecenoyl-[acp] <=> Octadecanoyl-[acyl-carrier protein]. (2E)-Octadecenoyl-[acp] + NADH + H+ <=> Octadecanoyl-[acyl-carrier protein] + NAD+ (R07765, EC 1.3.1.9). Catalysed by enoyl-[acyl-carrier protein] reductase I: MWN52_06265.
Long-chain fatty acid => Long-chain acyl-CoA. ATP + Long-chain fatty acid + CoA <=> AMP + Diphosphate + Long-chain acyl-CoA (R00390, EC 6.2.1.3). Catalysed by long-chain-fatty-acid---CoA ligase: MWN52_09250, MWN52_00100.

## Other genes on the map
acpP (MWN52_06450): acyl carrier protein [K02078]
MWN52_08160: acyl carrier protein [K02078]
MWN52_17655: phosphopantetheine-binding protein [K02078]

## Modules complete in this genome
beta-Oxidation, acyl-CoA synthesis (M00086)
Fatty acid biosynthesis, initiation (M00082)
Fatty acid biosynthesis, elongation (M00083)
